Path2Models BMID000000141403: Pantothenate and CoA biosynthesis
Organism: Burkholderia ambifaria (strain MC40-6)
25 reactions and 56 genes.
The model assigns no subsystems; reactions are grouped by the KEGG pathway of their KEGG reaction, so a group may be only a fragment of its pathway. Arrows are two-way because the pipeline did not curate directions.

- H(+) + 2 pyruvate ⇌ CO(2) + 2-acetyllactate in the intracellular. pyruvate:pyruvate acetaldehydetransferase (decarboxylating) (EC 2.2.1.6, 4.1.3.18), encoded by BamMC406_0138 or BamMC406_2180 or BamMC406_2181 or BamMC406_3674 or MetaCyc_GH38_3749_MONOMER or MetaCyc_GH38_2246_MONOMER or MetaCyc_GH38_2247_MONOMER. KEGG R00006, R00226.
- H(+) + 2-acetyllactate + NADPH ⇌ NADP(+) + 2,3-dihydroxy-3-methylbutanoate in the intracellular. 2,3-Dihydroxy-3-methylbutanoate:NADP+ oxidoreductase (isomerizing) (EC 1.1.1.86), encoded by BamMC406_2179 or MetaCyc_GH38_2245_MONOMER. KEGG R03051, R04439.
- 2,3-dihydroxy-3-methylbutanoate ⇌ H2O + 3-methyl-2-oxobutanoate in the intracellular. 2,3-Dihydroxy-3-methylbutanoate hydro-lyase (EC 4.2.1.9), encoded by BamMC406_2379 or BamMC406_4027 or MetaCyc_GH38_4104_MONOMER or MetaCyc_GH38_5563_MONOMER or MetaCyc_GH38_2448_MONOMER. KEGG R01209, R04441.
- 3-methyl-2-oxobutanoate + L-glutamate ⇌ L-valine zwitterion + 2-oxoglutarate in the intracellular. L-Valine:2-oxoglutarate aminotransferase (EC 2.6.1.42, 2.6.1.6), encoded by BamMC406_2551 or BamMC406_6122 or BamMC406_1765 or MetaCyc_GH38_2621_MONOMER or MetaCyc_GH38_6210_MONOMER. KEGG R01214.
- (6R)-5,10-methylenetetrahydrofolate + H2O + 3-methyl-2-oxobutanoate ⇌ (6S)-5,6,7,8-tetrahydrofolate + 2-dehydropantoate in the intracellular. 5,10-Methylenetetrahydrofolate:3-methyl-2-oxobutanoate hydroxymethyltransferase (EC 2.1.2.11), encoded by BamMC406_0674 or BamMC406_3396 or MetaCyc_GH38_3470_MONOMER or MetaCyc_GH38_696_MONOMER. KEGG R01226.
- H(+) + NADPH + 2-dehydropantoate ⇌ NADP(+) + (R)-pantoate in the intracellular. (R)-Pantoate:NADP+ 2-oxidoreductase (EC 1.1.1.169), encoded by BamMC406_1845 or BamMC406_2457 or BamMC406_2500 or BamMC406_4726 or BamMC406_6133 or BamMC406_6243 or BamMC406_6482 or MetaCyc_GH38_6221_MONOMER or MetaCyc_GH38_6331_MONOMER or MetaCyc_GH38_6569_MONOMER or MetaCyc_GH38_4803_MONOMER or MetaCyc_GH38_1893_MONOMER or MetaCyc_GH38_2527_MONOMER or MetaCyc_GH38_2570_MONOMER. KEGG R02472.
- H(+) + uracil + NADPH ⇌ NADP(+) + 5,6-dihydrouracil in the intracellular. 5,6-Dihydrouracil:NADP+ oxidoreductase (EC 1.3.1.1, 1.3.1.2), encoded by MetaCyc_GH38_5804_MONOMER. KEGG R00978.
- H2O + 5,6-dihydrouracil ⇌ H(+) + N-carbamoyl-beta-alaninate in the intracellular. 5,6-Dihydrouracil amidohydrolase (EC 3.5.2.2), encoded by BamMC406_5719 or MetaCyc_GH38_5802_MONOMER. KEGG R02269.
- 2 H(+) + H2O + N-carbamoyl-beta-alaninate ⇌ CO(2) + beta-alanine zwitterion + NH4(+) in the intracellular. N-Carbamoyl-beta-alanine amidohydrolase (EC 3.5.1.6), no gene assigned. KEGG R00905.
- H(+) + diphosphate(3-) + AMP + (R)-pantothenate ⇌ beta-alanine zwitterion + ATP + (R)-pantoate in the intracellular. (R)-Pantoate:beta-alanine ligase (AMP-forming) (EC 6.3.2.1), encoded by BamMC406_2357 or MetaCyc_GH38_2425_MONOMER. KEGG R02473.
- H(+) + L-aspartate(1-) ⇌ CO(2) + beta-alanine zwitterion in the intracellular. L-aspartate 1-carboxy-lyase (beta-alanine-forming) (EC 4.1.1.11, 4.1.1.15), encoded by BamMC406_2358 or MetaCyc_GH38_2426_MONOMER. KEGG R00489.
- H2O + (R)-pantothenate ⇌ beta-alanine zwitterion + (R)-pantoate in the intracellular. Pantothenate amidohydrolase (EC 3.5.1.22), encoded by BamMC406_2357. KEGG R02474.
- H(+) + diphosphate(3-) + AMP + (R)-4'-phosphopantothenate ⇌ beta-alanine zwitterion + (R)-4-phosphonatopantoate + ATP in the intracellular. (R)-4-phosphopantoate:beta-alanine ligase (AMP-forming) (EC 6.3.2.36), encoded by MetaCyc_GH38_2502_MONOMER. KEGG R09379.
- H(+) + N-[(R)-4-phosphonatopantothenoyl]-L-cysteinate ⇌ CO(2) + D-pantetheine 4'-phosphate in the intracellular. N-[(R)-4'-Phosphopantothenoyl]-L-cysteine carboxy-lyase (EC 4.1.1.36), encoded by BamMC406_2432 or MetaCyc_GH38_2502_MONOMER. KEGG R03269.
- H(+) + D-pantetheine 4'-phosphate + ADP ⇌ pantetheine + ATP in the intracellular. ATP:pantothenate 4'-phosphotransferase (EC 2.7.1.33, 2.7.1.34), encoded by BamMC406_2817. KEGG R02971.
- H(+) + ATP + D-pantetheine 4'-phosphate ⇌ diphosphate(3-) + 3'-dephospho-CoA(2-) in the intracellular. ATP:pantetheine-4'-phosphate adenylyltransferase (EC 2.7.7.3), encoded by BamMC406_2725 or MetaCyc_GH38_2797_MONOMER. KEGG R03035.
- H(+) + CoA + ADP ⇌ ATP + 3'-dephospho-CoA(2-) in the intracellular. ATP:dephospho-CoA 3'-phosphotransferase (EC 2.7.1.24), encoded by BamMC406_0503 or MetaCyc_GH38_523_MONOMER. KEGG R00130.
- H2O + 3'-dephospho-CoA(2-) ⇌ 2 H(+) + AMP + D-pantetheine 4'-phosphate in the intracellular. Dephospho-CoA nucleotidohydrolase (EC 3.6.1.9), encoded by BamMC406_2725. KEGG R03036.
- H2O + holo-[acyl-carrier protein] ⇌ apo-[acyl-carrier protein] + D-pantetheine 4'-phosphate in the intracellular. [Acyl-carrier-protein] 4'-pantetheine-phosphohydrolase (EC 3.1.4.14), no gene assigned. KEGG R01623.
- CoA + apo-[acyl-carrier protein] ⇌ adenosine 3',5'-bisphosphate + holo-[acyl-carrier protein] in the intracellular. CoA:apo-[acyl-carrier-protein] pantetheinephosphotransferase (EC 2.7.8.-, 2.7.8.7), encoded by BamMC406_1018 or BamMC406_2090 or MetaCyc_GH38_2149_MONOMER or MetaCyc_GH38_1051_MONOMER. KEGG R01625.
- H(+) + diphosphate(3-) + AMP + N-[(R)-4-phosphonatopantothenoyl]-L-cysteinate ⇌ ATP + (R)-4'-phosphopantothenate + L-cysteine zwitterion in the intracellular. (R)-4'-Phosphopantothenate:L-cysteine ligase (EC 6.3.2.5), encoded by BamMC406_2432. KEGG R04230.
- (R)-4'-phosphopantothenate + L-cysteine zwitterion + CTP(3-) ⇌ H(+) + diphosphate(3-) + CMP + N-[(R)-4-phosphonatopantothenoyl]-L-cysteinate in the intracellular. (R)-4'-Phosphopantothenate:L-cysteine ligase (EC 6.3.2.5), encoded by BamMC406_2432 or MetaCyc_GH38_2502_MONOMER. KEGG R04231.
- H(+) + N-[(R)-4-phosphonatopantothenoyl]-L-cysteinate + ADP ⇌ ATP + N-[(R)-pantothenoyl]-L-cysteinate in the intracellular. ATP:pantothenate 4'-phosphotransferase (EC 2.7.1.33), encoded by BamMC406_2817. KEGG R04391.
- H(+) + (R)-4'-phosphopantothenate + ADP ⇌ ATP + (R)-pantothenate in the intracellular. ATP:pantothenate 4'-phosphotransferase (EC 2.7.1.33), encoded by BamMC406_2817 or MetaCyc_GH38_2889_MONOMER. KEGG R03018.
- H(+) + NADH(2-) + uracil ⇌ 5,6-dihydrouracil + NAD(+) in the intracellular. 5,6-Dihydrouracil:NAD+ oxidoreductase (EC 1.3.1.1), encoded by MetaCyc_GH38_5804_MONOMER. KEGG R00977.

Genes: BamMC406_5719, MetaCyc_GH38_5802_MONOMER, BamMC406_2551, BamMC406_6122, BamMC406_1765, MetaCyc_GH38_2621_MONOMER, MetaCyc_GH38_6210_MONOMER, BamMC406_2379, BamMC406_4027, MetaCyc_GH38_4104_MONOMER, MetaCyc_GH38_5563_MONOMER, MetaCyc_GH38_2448_MONOMER, BamMC406_0138, BamMC406_2180, BamMC406_2181, BamMC406_3674, MetaCyc_GH38_3749_MONOMER, MetaCyc_GH38_2246_MONOMER, MetaCyc_GH38_2247_MONOMER, BamMC406_2357, MetaCyc_GH38_2425_MONOMER, BamMC406_2358, MetaCyc_GH38_2426_MONOMER, BamMC406_0503, MetaCyc_GH38_523_MONOMER, BamMC406_1018, BamMC406_2090, MetaCyc_GH38_2149_MONOMER, MetaCyc_GH38_1051_MONOMER, BamMC406_2817, BamMC406_2432, MetaCyc_GH38_2502_MONOMER, MetaCyc_GH38_2889_MONOMER, BamMC406_1845, BamMC406_2457, BamMC406_2500, BamMC406_4726, BamMC406_6133, BamMC406_6243, BamMC406_6482, MetaCyc_GH38_6221_MONOMER, MetaCyc_GH38_6331_MONOMER, MetaCyc_GH38_6569_MONOMER, MetaCyc_GH38_4803_MONOMER, MetaCyc_GH38_1893_MONOMER, MetaCyc_GH38_2527_MONOMER, MetaCyc_GH38_2570_MONOMER, BamMC406_0674, BamMC406_3396, MetaCyc_GH38_3470_MONOMER, MetaCyc_GH38_696_MONOMER, BamMC406_2179, MetaCyc_GH38_2245_MONOMER, BamMC406_2725, MetaCyc_GH38_2797_MONOMER, MetaCyc_GH38_5804_MONOMER